Organism: Dictyostelium discoideum

Inferred computationally, by protein orthology, from the curated human pathway; names of forms and residue numbers follow that pathway's proteins.

Steps (the source gives no order):

Step 1: PE is converted to PS by PTDSS2
Equation: PE [endoplasmic reticulum membrane] + Ser [cytosol] => ETA [cytosol] + PS [endoplasmic reticulum membrane]
Enzyme or catalyst: pssA(1-487) [endoplasmic reticulum membrane], transferase activity (EC 2)
Where:
  PE = phosphatidylethanolamine zwitterion
  Ser = L-serine zwitterion
  ETA = ethanolaminium(1+)
  PS = 3-sn-phosphatidyl-L-serine
Evidence (PubMed): 9642289, 19014349
Follows, from another pathway: CDP-ETA and DAG are converted to PE by CEPT1/EPT1; 1-acyl LPE is acylated to PE by LPEAT; 2-acyl LPE is acylated to PE by LPEAT
Leads on, in another pathway, to: PS is hydrolyzed to 2-acyl LPS by PLA2[10]; PS is hydrolyzed to 1-acyl LPS by PLA2[9]

Step 2: PC is converted to PS by PTDSS1
Equation: PC [endoplasmic reticulum membrane] + Ser [cytosol] => Cho [cytosol] + PS [endoplasmic reticulum membrane]
Enzyme or catalyst: pssA(1-473) [endoplasmic reticulum membrane], transferase activity (EC 2)
Where:
  PC = 1,2-diacyl-sn-glycero-3-phosphocholine
  Cho = choline
Evidence (PubMed): 9642289, 19014349
Follows, from another pathway: CDP-Cho and DAG are converted to PC by CEPT1 at the ER membrane; PC is exchanged with PI by PITPNB; 1-acyl LPC is acylated to PC by LPCAT; 2-acyl LPC is acylated to PC by LPCAT
Leads on, in another pathway, to: PS is hydrolyzed to 2-acyl LPS by PLA2[10]; PS is hydrolyzed to 1-acyl LPS by PLA2[9]

Participating genes (1): pssA

Pathway: Synthesis of PS
Reactome R-DDI-1483101; GO: phosphatidylserine biosynthetic process (GO:0006659)

Parent pathway: Glycerophospholipid biosynthesis

Evidence (PubMed): 9642289, 19014349